A KEGG organism pathway
Organism: Acidovorax radicis (Prokaryotes > Bacteria > Betaproteobacteria > Acidovorax)
Genes are placed on KEGG's reference pathway by orthology. The organism may not use every step.

[Reactions]
  epsilon-Caprolactone => 6-Hydroxyhexanoic acid. epsilon-Caprolactone + H2O <=> 6-Hydroxyhexanoic acid (R03751, EC 3.1.1.17). Catalysed by gluconolactonase: KI609_13125.
  Adipyl-CoA => 5-Carboxy-2-pentenoyl-CoA. Adipyl-CoA + FAD <=> 5-Carboxy-2-pentenoyl-CoA + FADH2 (R06943, EC 1.3.99.-). Catalysed by acyl-CoA dehydrogenase: KI609_00830.
  5-Carboxy-2-pentenoyl-CoA => (3S)-3-Hydroxyadipyl-CoA. 5-Carboxy-2-pentenoyl-CoA + H2O <=> (3S)-3-Hydroxyadipyl-CoA (R06942, EC 4.2.1.17). Catalysed by enoyl-CoA hydratase: KI609_04465.

This pathway is Caprolactam degradation - Acidovorax radicis.
KEGG pathway arad00930
Class: Metabolism > Xenobiotics biodegradation and metabolism
